Organism: Duodenibacillus massiliensis, genome GCF_928721995.1 (Betaproteobacteria); 1 of 6 orthologous groups of one pathway present.

- RnfB, Na+-translocating ferredoxin:NAD+ oxidoreductase RNF, RnfB subunit (COG2878; EC 7.2.1.2): NXF97_RS04050 (WP_022373036.1, 196 aa)
Not found in this genome: RnfA (COG4657), RnfC (COG4656), RnfD (COG4658), RnfE (COG4660), RnfG (COG4659)

Pathway or system: Na+-translocating Fd:NADH oxidoreductase.
